Cell wall organisation > pectin > modification and degradation > pectin acetylation > polysaccharide O-acetyltransferase (TBR)
Cucumis sativus, MapMan bin assignment (MapMan store resource 536)

Identifier: 21.3.5.4.2
Parent bin: Cell wall organisation > pectin > modification and degradation > pectin acetylation

Genes assigned to this bin (4):
csav3_2g009000 csav3_2g024790 csav3_4g001240 csav3_3g038690
